# Aminoacyl-tRNA biosynthesis - Paramicrobacterium chengjingii
KEGG pathway mchn00970
Organism: Paramicrobacterium chengjingii (Prokaryotes > Bacteria > Actinomycetota > Paramicrobacterium)
Genes are placed on KEGG's reference pathway by orthology. The organism may not use every step.
Class: Genetic Information Processing > Translation

[Reactions]
- L-Tyrosine => L-Tyrosyl-tRNA(Tyr). ATP + L-Tyrosine + tRNA(Tyr) <=> AMP + Diphosphate + L-Tyrosyl-tRNA(Tyr) (R02918, EC 6.1.1.1). Catalysed by tyrosyl-tRNA synthetase: HCR76_09510.
- L-Alanine => L-Alanyl-tRNA. ATP + L-Alanine + tRNA(Ala) <=> AMP + Diphosphate + L-Alanyl-tRNA (R03038, EC 6.1.1.7). Catalysed by alanyl-tRNA synthetase: alaS (HCR76_08325).
- L-Arginine => L-Arginyl-tRNA(Arg). ATP + L-Arginine + tRNA(Arg) <=> AMP + Diphosphate + L-Arginyl-tRNA(Arg) (R03646, EC 6.1.1.19). Catalysed by arginyl-tRNA synthetase: HCR76_10330.
- L-Asparaginyl-tRNA(Asn) => L-Aspartyl-tRNA(Asn). L-Asparaginyl-tRNA(Asn) + L-Glutamate + Orthophosphate + ADP <=> L-Aspartyl-tRNA(Asn) + L-Glutamine + ATP + H2O (R04212, EC 6.3.5.6). Catalysed by aspartyl-tRNA(Asn)/glutamyl-tRNA(Gln) amidotransferase subunit A: gatA (HCR76_07315); aspartyl-tRNA(Asn)/glutamyl-tRNA(Gln) amidotransferase subunit B: gatB (HCR76_07320); aspartyl-tRNA(Asn)/glutamyl-tRNA(Gln) amidotransferase subunit C: gatC (HCR76_07310).
- L-Cysteine => L-Cysteinyl-tRNA(Cys). ATP + L-Cysteine + tRNA(Cys) <=> AMP + Diphosphate + L-Cysteinyl-tRNA(Cys) (R03650, EC 6.1.1.16). Catalysed by cysteinyl-tRNA synthetase: HCR76_11030.
- Glutaminyl-tRNA => L-Glutamyl-tRNA(Gln). Glutaminyl-tRNA + L-Glutamate + Orthophosphate + ADP <=> L-Glutamyl-tRNA(Gln) + L-Glutamine + ATP + H2O (R03905, EC 6.3.5.7). Catalysed by aspartyl-tRNA(Asn)/glutamyl-tRNA(Gln) amidotransferase subunit A: gatA; aspartyl-tRNA(Asn)/glutamyl-tRNA(Gln) amidotransferase subunit B: gatB; aspartyl-tRNA(Asn)/glutamyl-tRNA(Gln) amidotransferase subunit C: gatC.
- Glycine => Glycyl-tRNA(Gly). ATP + Glycine + tRNA(Gly) <=> AMP + Diphosphate + Glycyl-tRNA(Gly) (R03654, EC 6.1.1.14). Catalysed by glycyl-tRNA synthetase: HCR76_01055.
- L-Histidine => L-Histidyl-tRNA(His). ATP + L-Histidine + tRNA(His) <=> AMP + Diphosphate + L-Histidyl-tRNA(His) (R03655, EC 6.1.1.21). Catalysed by histidyl-tRNA synthetase: HCR76_05515.
- L-Isoleucine => L-Isoleucyl-tRNA(Ile). ATP + L-Isoleucine + tRNA(Ile) <=> AMP + Diphosphate + L-Isoleucyl-tRNA(Ile) (R03656, EC 6.1.1.5). Catalysed by isoleucyl-tRNA synthetase: HCR76_09080.
- L-Leucine => L-Leucyl-tRNA. ATP + L-Leucine + tRNA(Leu) <=> AMP + Diphosphate + L-Leucyl-tRNA (R03657, EC 6.1.1.4). Catalysed by leucyl-tRNA synthetase: HCR76_08905.
- L-Lysine => L-Lysyl-tRNA. ATP + L-Lysine + tRNA(Lys) <=> AMP + Diphosphate + L-Lysyl-tRNA (R03658, EC 6.1.1.6). Catalysed by lysyl-tRNA synthetase, class II: lysS (HCR76_12365).
- L-Methionine => L-Methionyl-tRNA. ATP + L-Methionine + tRNA(Met) <=> AMP + Diphosphate + L-Methionyl-tRNA (R03659, EC 6.1.1.10). Catalysed by methionyl-tRNA synthetase: HCR76_05280.
- L-Methionyl-tRNA + 10-Formyltetrahydrofolate <=> Tetrahydrofolate + N-Formylmethionyl-tRNA (R03940, EC 2.1.2.9). Catalysed by methionyl-tRNA formyltransferase: fmt (HCR76_08220).
- L-Phenylalanine => L-Phenylalanyl-tRNA(Phe). ATP + L-Phenylalanine + tRNA(Phe) <=> AMP + Diphosphate + L-Phenylalanyl-tRNA(Phe) (R03660, EC 6.1.1.20). Catalysed by phenylalanyl-tRNA synthetase alpha chain: pheS (HCR76_09570), HCR76_14095; phenylalanyl-tRNA synthetase beta chain: HCR76_09565.
- L-Proline => L-Prolyl-tRNA(Pro). ATP + L-Proline + tRNA(Pro) <=> AMP + Diphosphate + L-Prolyl-tRNA(Pro) (R03661, EC 6.1.1.15). Catalysed by prolyl-tRNA synthetase: HCR76_10050.
- L-Serine => L-Seryl-tRNA(Ser). ATP + L-Serine + tRNA(Ser) <=> AMP + Diphosphate + L-Seryl-tRNA(Ser) (R03662, EC 6.1.1.11). Catalysed by seryl-tRNA synthetase: serS (HCR76_02375).
- L-Threonine => L-Threonyl-tRNA(Thr). ATP + L-Threonine + tRNA(Thr) <=> AMP + Diphosphate + L-Threonyl-tRNA(Thr) (R03663, EC 6.1.1.3). Catalysed by threonyl-tRNA synthetase: thrS (HCR76_01370), HCR76_08415.
- L-Tryptophan => L-Tryptophanyl-tRNA(Trp). ATP + L-Tryptophan + tRNA(Trp) <=> AMP + Diphosphate + L-Tryptophanyl-tRNA(Trp) (R03664, EC 6.1.1.2). Catalysed by tryptophanyl-tRNA synthetase: trpS (HCR76_04400).
- L-Valine => L-Valyl-tRNA(Val). ATP + L-Valine + tRNA(Val) <=> AMP + Diphosphate + L-Valyl-tRNA(Val) (R03665, EC 6.1.1.9). Catalysed by valyl-tRNA synthetase: valS (HCR76_09095).
- L-Aspartate => L-Aspartyl-tRNA(Asp). tRNA(Asp) + L-Aspartate + ATP <=> L-Aspartyl-tRNA(Asp) + Diphosphate + AMP (R05577, EC 6.1.1.12). Catalysed by aspartyl-tRNA synthetase: aspS (HCR76_01545).
- L-Glutamate => L-Glutamyl-tRNA(Glu). tRNA(Glu) + L-Glutamate + ATP <=> L-Glutamyl-tRNA(Glu) + Diphosphate + AMP (R05578, EC 6.1.1.17). Catalysed by glutamyl-tRNA synthetase: HCR76_06955.
- L-Serine => L-Seryl-tRNA(Sec). ATP + L-Serine + tRNA(Sec) <=> AMP + Diphosphate + L-Seryl-tRNA(Sec) (R08218, EC 6.1.1.11). Catalysed by seryl-tRNA synthetase: serS.

[Other genes on the map]
- HCR76_00050: tRNA-Ala [K14218]
- HCR76_10855: tRNA-Ala [K14218]
- HCR76_09000: tRNA-Ala [K14218]
- HCR76_10345: tRNA-Arg [K14219]
- HCR76_10900: tRNA-Arg [K14219]
- HCR76_02495: tRNA-Arg [K14219]
- HCR76_07395: tRNA-Arg [K14219]
- HCR76_08770: tRNA-Asn [K14220]
- HCR76_12455: tRNA-Asp [K14221]
- HCR76_08425: tRNA-Cys [K14222]
- HCR76_05350: tRNA-Gln [K14223]
- HCR76_06965: tRNA-Gln [K14223]
- HCR76_12450: tRNA-Glu [K14224]
- HCR76_06995: tRNA-Glu [K14224]
- HCR76_08430: tRNA-Gly [K14225]
- HCR76_09140: tRNA-Gly [K14225]
- HCR76_13490: tRNA-Gly [K14225]
- HCR76_07375: tRNA-His [K14226]
- HCR76_00045: tRNA-Ile [K14227]
- HCR76_00270: tRNA-Leu [K14228]
- HCR76_07830: tRNA-Leu [K14228]
- HCR76_08135: tRNA-Leu [K14228]
- HCR76_05545: tRNA-Leu [K14228]
- HCR76_06450: tRNA-Leu [K14228]
- HCR76_11135: tRNA-Lys [K14229]
- HCR76_06815: tRNA-Lys [K14229]
- HCR76_08750: tRNA-Ile [K14230]
- HCR76_02730: tRNA-Met [K14230]
- HCR76_06340: tRNA-Met [K14230]
- HCR76_12460: tRNA-Phe [K14231]
- HCR76_09135: tRNA-Pro [K14232]
- HCR76_09390: tRNA-Pro [K14232]
- HCR76_11495: tRNA-Pro [K14232]
- HCR76_02395: tRNA-Ser [K14233]
- HCR76_11930: tRNA-Ser [K14233]
- HCR76_12270: tRNA-Ser [K14233]
- HCR76_02385: tRNA-Ser [K14233]
- HCR76_11005: tRNA-Thr [K14234]
- HCR76_11245: tRNA-Thr [K14234]
- HCR76_02725: tRNA-Thr [K14234]
- HCR76_06575: tRNA-Thr [K14234]
- HCR76_02855: tRNA-Trp [K14235]
- HCR76_02670: tRNA-Tyr [K14236]
- HCR76_08420: tRNA-Val [K14237]
- HCR76_08435: tRNA-Val [K14237]
- HCR76_08695: tRNA-Val [K14237]
